NAD(+) biosynthesis in Methylacidimicrobium cyclopophantes

Class: Cofactor biosynthesis. Proteins placed by automatic annotation (unreviewed entries).

Sub-pathway: iminoaspartate from L-aspartate (oxidase route)
Step 1 of 1: L-aspartate oxidase (EC 1.4.3.16). Genes: nadB (MAMC_00728, A0A5E6MHY4)
  L-aspartate + O2 = iminosuccinate + H2O2 [RHEA:25876]

Sub-pathway: nicotinate D-ribonucleotide from nicotinate
Step 1 of 1: nicotinate phosphoribosyltransferase (EC 6.3.4.21). Genes: pncB/NAPRT1 (MAMC_00858, A0A5E6MK96)
  5-phospho-alpha-D-ribose 1-diphosphate + nicotinate + ATP + H2O = nicotinate beta-D-ribonucleotide + ADP + phosphate + diphosphate [RHEA:36163]

Sub-pathway: quinolinate from iminoaspartate
Step 1 of 1: quinolinate synthase (EC 2.5.1.72). Genes: nadA (MAMC_00545, A0A5E6M7R1)
  iminosuccinate + dihydroxyacetone phosphate = quinolinate + phosphate + 2 H2O + H(+) [RHEA:25888]

Sub-pathway: nicotinate D-ribonucleotide from quinolinate
Step 1 of 1: nicotinate-nucleotide diphosphorylase (carboxylating) (EC 2.4.2.19). Genes: nadC/QPRT (MAMC_01159, A0A5E6MEG6)
  nicotinate beta-D-ribonucleotide + CO2 + diphosphate = quinolinate + 5-phospho-alpha-D-ribose 1-diphosphate + 2 H(+) [RHEA:12733]

Sub-pathway: deamido-NAD(+) from nicotinate D-ribonucleotide
Step 1 of 1: nicotinate-nucleotide adenylyltransferase (EC 2.7.7.18). Genes: nadD (MAMC_01127, A0A5E6MBG4)
  nicotinate beta-D-ribonucleotide + ATP + H(+) = deamido-NAD(+) + diphosphate [RHEA:22860]

Not placed at a step:
Other members. Genes: E6.3.5.1/NADSYN1/QNS1/nadE (MAMC_00042, A0A5E6M488)
